# Vesicle trafficking > post-Golgi trafficking > vacuolar protein sorting > storage vacuole sorting receptor (RMR)

Organism: Trochodendron aralioides
Source: MapMan bin assignment (PLAZA 5.0)

Genes assigned to this bin (3):
- TAR381G1206
- TAR624G1152
- TAR628G0062

Identifier: 22.3.3.2
Parent bin: Vesicle trafficking > post-Golgi trafficking > vacuolar protein sorting
